Glycerol degradation via glycerol kinase pathway in Rhizobium vallis

Class: Polyol metabolism. Proteins placed by automatic annotation (unreviewed entries).

Sub-pathway: sn-glycerol 3-phosphate from glycerol
Step 1 of 1: glycerol kinase (EC 2.7.1.30). Genes: glpK (EFQ99_22595, A0A3S0QTJ0), glpK (EFQ99_26055, A0A3S0R6L3)
  glycerol + ATP = sn-glycerol 3-phosphate + ADP + H(+) [RHEA:21644]
